7,8-dihydroneopterin triphosphate biosynthesis in Amycolatopsis japonica

Class: Cofactor biosynthesis. Proteins placed by automatic annotation (unreviewed entries).

Sub-pathway: 7,8-dihydroneopterin triphosphate from GTP
Step 1 of 1: GTP cyclohydrolase I (EC 3.5.4.16). Genes: folE (AJAP_17210, A0A075V184), folE (AJAP_39295, A0A075VCM2)
  GTP + H2O = 7,8-dihydroneopterin 3'-triphosphate + formate + H(+) [RHEA:17473]
